AGORA2 Lactobacillus ruminis ERR2221165: Citric acid cycle
Organism: Lactobacillus ruminis ERR2221165
9 reactions and 4 genes.
Reactions are grouped by the subsystem they have in other AGORA2 strains.

reaction | equation | compartment | EC | gene rule | PMID
ACONTa: aconitase (half-reaction A, Citrate hydro-lyase) | Citrate <=> cis-Aconitate + Water | cytoplasm | 4.2.1.3 | ERR2221165.contigs.RAST.CDS.1853 and unknown gene | -
ACONTb: aconitase (half-reaction B, Isocitrate hydro-lyase) | cis-Aconitate + Water <=> Isocitrate | cytoplasm | 4.2.1.3 | unknown gene and ERR2221165.contigs.RAST.CDS.1853 | -
OAASr: Oxaloacetate synthase, reversible | Citrate + Coenzyme A + proton <=> Acetyl-CoA + Water + Oxaloacetate | cytoplasm | 2.3.3.1, 2.3.3.3, 4.1.3.7 | ERR2221165.contigs.RAST.CDS.1852 | -
PPCKr: phosphoenolpyruvate carboxykinase | ATP + Oxaloacetate <=> ADP + Carbon dioxide + Phosphoenolpyruvate | cytoplasm | 4.1.1.49 | ERR2221165.contigs.RAST.CDS.168 | -
FRD2: fumarate reductase | Fumarate + Menaquinol 8 => Menaquinone 8 + Succinate | cytoplasm | 1.3.99.1 | unknown genes and ERR2221165.contigs.RAST.CDS.96 and unknown genes | -
SUCD1: succinate dehydrogenase | Flavin adenine dinucleotide oxidized + Succinate <=> Flavin adenine dinucleotide reduced + Fumarate | cytoplasm | 1.3.5.2 | ERR2221165.contigs.RAST.CDS.96 | -
FRD3: fumarate reductase | 2-Demethylmenaquinol 8 + Fumarate => 2-Demethylmenaquinone 8 + Succinate | cytoplasm | 1.3.99.1 | unknown genes and ERR2221165.contigs.RAST.CDS.96 | -
SUCDi: succinate dehydrogenase (irreversible) | Ubiquinone-8 + Succinate => Fumarate + Ubiquinol-8 | cytoplasm | 1.3.5.2 | unknown genes and ERR2221165.contigs.RAST.CDS.96 | -
FRD7: fumarate reductase | Fumarate + Ubiquinol-8 => Ubiquinone-8 + Succinate | cytoplasm | 1.3.99.1 | - | -